Sobic.009G233100 targets (part 2 of 3)
Sorghum bicolor, PlantRegMap

Method: promoter scan with the factor's binding motif, no further support

Genes with the motif in their promoter, continued:
Sobic.010G152400, Sobic.K002100, Sobic.010G249700, Sobic.007G181000, Sobic.005G182000, Sobic.003G245201, Sobic.003G341500, Sobic.004G097500, Sobic.002G267500, Sobic.010G123800, Sobic.005G080000, Sobic.004G102750, Sobic.001G173900, Sobic.003G202800, Sobic.007G061000, Sobic.003G139600, Sobic.005G069332, Sobic.008G078400, Sobic.010G116500, Sobic.001G154300, Sobic.001G370400, Sobic.004G050800, Sobic.004G184101, Sobic.001G337100, Sobic.007G151650,
Sobic.010G190350, Sobic.004G067300, Sobic.010G186300, Sobic.010G246900, Sobic.002G349000, Sobic.003G139700, Sobic.004G256500, Sobic.010G118500, Sobic.001G439850, Sobic.004G084400, Sobic.007G030100, Sobic.010G188500, Sobic.002G414600, Sobic.002G254500, Sobic.010G114800, Sobic.008G005700, Sobic.005G099200, Sobic.009G002900, Sobic.008G048501, Sobic.004G006200, Sobic.002G147400, Sobic.009G086700, Sobic.001G264901, Sobic.010G034300, Sobic.001G007200,
Sobic.010G074940, Sobic.002G272700, Sobic.002G108900, Sobic.001G266400, Sobic.004G178400, Sobic.010G143100, Sobic.005G169300, Sobic.004G355101, Sobic.005G100400, Sobic.010G030800, Sobic.006G278600, Sobic.004G187701, Sobic.007G172600, Sobic.001G142600, Sobic.002G165300, Sobic.004G187400, Sobic.009G198300, Sobic.010G003700, Sobic.004G314500, Sobic.002G298201, Sobic.009G089200, Sobic.001G491900, Sobic.001G418650, Sobic.003G390000, Sobic.001G530900,
Sobic.010G276900, Sobic.007G063600, Sobic.004G189500, Sobic.006G108832, Sobic.003G388000, Sobic.007G028300, Sobic.010G175400, Sobic.002G112000, Sobic.006G070298, Sobic.004G138000, Sobic.002G064400, Sobic.002G000200, Sobic.008G188950, Sobic.002G279200, Sobic.004G033800, Sobic.010G274200, Sobic.003G089400, Sobic.001G136000, Sobic.007G081800, Sobic.001G185900, Sobic.002G175050, Sobic.002G181132, Sobic.002G156601, Sobic.002G265600, Sobic.007G201650,
Sobic.001G155700, Sobic.002G242100, Sobic.002G369400, Sobic.007G023600, Sobic.002G307100, Sobic.002G045000, Sobic.005G033801, Sobic.006G038100, Sobic.004G324700, Sobic.001G471400, Sobic.002G008701, Sobic.004G035750, Sobic.004G281750, Sobic.007G096800, Sobic.007G030600, Sobic.003G300000, Sobic.004G076732, Sobic.008G056900, Sobic.004G181100, Sobic.001G293500, Sobic.003G307801, Sobic.002G124900, Sobic.004G349500, Sobic.002G421100, Sobic.009G060000,
Sobic.007G011800, Sobic.010G023200, Sobic.002G016500, Sobic.004G171350, Sobic.003G255700, Sobic.006G099650, Sobic.001G312400, Sobic.006G004800, Sobic.004G116300, Sobic.008G191700, Sobic.009G230400, Sobic.007G190200, Sobic.002G218200, Sobic.009G023200, Sobic.007G025000, Sobic.007G123500, Sobic.008G118500, Sobic.001G276200, Sobic.003G043700, Sobic.004G191100, Sobic.004G206700, Sobic.004G221500, Sobic.002G033900, Sobic.004G106900, Sobic.009G103800,
Sobic.006G140100, Sobic.006G079100, Sobic.002G051700, Sobic.008G144500, Sobic.010G235900, Sobic.005G163600, Sobic.003G124600, Sobic.007G091500, Sobic.002G207601, Sobic.005G042000, Sobic.001G052100, Sobic.005G157400, Sobic.007G016200, Sobic.007G011900, Sobic.007G162700, Sobic.004G052600, Sobic.001G181900, Sobic.002G368901, Sobic.010G211600, Sobic.002G025100, Sobic.004G137801, Sobic.004G123400, Sobic.010G002700, Sobic.002G295400, Sobic.002G009800,
Sobic.003G066600, Sobic.006G014000, Sobic.002G101600, Sobic.006G244800, Sobic.005G100900, Sobic.003G086900, Sobic.010G000100, Sobic.005G206601, Sobic.002G058500, Sobic.004G088700, Sobic.001G242350, Sobic.004G143801, Sobic.002G258500, Sobic.009G116400, Sobic.008G062000, Sobic.004G342800, Sobic.004G138300, Sobic.005G093901, Sobic.002G079300, Sobic.003G328700, Sobic.002G136400, Sobic.002G016900, Sobic.002G197800, Sobic.002G247900, Sobic.010G276500,
Sobic.003G093800, Sobic.006G256300, Sobic.007G052900, Sobic.007G073800, Sobic.005G197900, Sobic.010G107800, Sobic.006G121300, Sobic.003G297700, Sobic.010G259400, Sobic.001G510600, Sobic.008G094800, Sobic.003G089801, Sobic.004G244200, Sobic.005G196900, Sobic.004G269300, Sobic.004G115350, Sobic.004G092600, Sobic.004G244000, Sobic.002G310200, Sobic.003G445000, Sobic.008G089900, Sobic.003G423100, Sobic.002G154100, Sobic.002G324300, Sobic.001G301700,
Sobic.002G417401, Sobic.002G164866, Sobic.001G109000, Sobic.001G235400, Sobic.001G306600, Sobic.008G153200, Sobic.001G267701, Sobic.010G158700, Sobic.004G210000, Sobic.004G037300, Sobic.004G032400, Sobic.005G223000, Sobic.010G262600, Sobic.010G195450, Sobic.002G326800, Sobic.005G109101, Sobic.001G360600, Sobic.008G114401, Sobic.005G149100, Sobic.004G019200, Sobic.007G090701, Sobic.003G379450, Sobic.010G160800, Sobic.003G015950, Sobic.009G046500,
Sobic.005G049100, Sobic.008G047700, Sobic.001G188800, Sobic.002G268966, Sobic.010G211500, Sobic.001G063300, Sobic.002G413600, Sobic.010G069700, Sobic.002G102900, Sobic.004G168432, Sobic.004G057800, Sobic.001G039300, Sobic.001G412700, Sobic.001G435201, Sobic.002G359800, Sobic.003G105300, Sobic.002G032500, Sobic.008G043200, Sobic.005G164500, Sobic.007G105900, Sobic.004G350200, Sobic.003G435300, Sobic.001G135950, Sobic.009G249500, Sobic.008G136200,
Sobic.007G136600, Sobic.003G382400, Sobic.002G358500, Sobic.001G032550, Sobic.004G023600, Sobic.007G087100, Sobic.002G011000, Sobic.003G189466, Sobic.003G025500, Sobic.010G059500, Sobic.008G133200, Sobic.006G277550, Sobic.002G068600, Sobic.010G176101, Sobic.010G170150, Sobic.005G175150, Sobic.001G110701, Sobic.005G005600, Sobic.010G027000, Sobic.006G247900, Sobic.003G207200, Sobic.010G009300, Sobic.005G160400, Sobic.007G157100, Sobic.003G325900,
Sobic.002G283900, Sobic.008G186300, Sobic.004G101700, Sobic.007G081701, Sobic.004G225400, Sobic.001G484000, Sobic.002G144400, Sobic.006G015750, Sobic.003G356850, Sobic.007G101600, Sobic.003G115266, Sobic.002G300400, Sobic.001G276400, Sobic.001G100900, Sobic.008G011400, Sobic.006G125700, Sobic.003G092200, Sobic.K000500, Sobic.004G188900, Sobic.009G125400, Sobic.005G145201, Sobic.009G026300, Sobic.004G188201, Sobic.008G049701, Sobic.006G123900,
Sobic.001G114400, Sobic.002G087000, Sobic.K001301, Sobic.003G016300, Sobic.004G200000, Sobic.006G086600, Sobic.003G029400, Sobic.004G168366, Sobic.007G062600, Sobic.005G145300, Sobic.010G058650, Sobic.003G297000, Sobic.005G115200, Sobic.004G333600, Sobic.004G014500, Sobic.002G031900, Sobic.001G252151, Sobic.002G228500, Sobic.001G233300, Sobic.010G050100, Sobic.006G075300, Sobic.008G096050, Sobic.009G003400, Sobic.008G081150, Sobic.002G010900,
Sobic.001G262000, Sobic.006G146600, Sobic.006G221800, Sobic.010G173000, Sobic.001G519700, Sobic.007G099700, Sobic.009G107200, Sobic.010G073500, Sobic.002G043700, Sobic.001G315100, Sobic.001G343900, Sobic.009G114300, Sobic.003G214300, Sobic.009G257300, Sobic.010G037300, Sobic.004G249000, Sobic.002G139800, Sobic.009G011400, Sobic.004G298000, Sobic.002G084800, Sobic.008G118050, Sobic.003G121800, Sobic.004G293800, Sobic.006G113200, Sobic.004G223100,
Sobic.004G309700, Sobic.010G187500, Sobic.001G062500, Sobic.001G206300, Sobic.008G101400, Sobic.003G156200, Sobic.002G394466, Sobic.004G215200, Sobic.006G100900, Sobic.006G215950, Sobic.007G087300, Sobic.003G199900, Sobic.002G009500, Sobic.002G378700, Sobic.004G129300, Sobic.010G191000, Sobic.005G070101, Sobic.007G138100, Sobic.004G173400, Sobic.005G129301, Sobic.004G314000, Sobic.001G011700, Sobic.002G407200, Sobic.010G229400, Sobic.010G209700,
Sobic.002G037400, Sobic.004G066200, Sobic.008G159100, Sobic.002G101200, Sobic.010G107400, Sobic.006G276801, Sobic.004G163200, Sobic.001G088600, Sobic.010G003300, Sobic.005G204800, Sobic.008G146000, Sobic.009G043700, Sobic.001G243800, Sobic.007G197100, Sobic.004G130500, Sobic.003G097500, Sobic.001G017600, Sobic.005G095700, Sobic.002G097200, Sobic.007G142000, Sobic.001G513400, Sobic.006G118100, Sobic.003G203866, Sobic.002G039800, Sobic.002G011100,
Sobic.002G046600, Sobic.001G306700, Sobic.001G003700, Sobic.003G309050, Sobic.001G016200, Sobic.006G215000, Sobic.009G110700, Sobic.002G262250, Sobic.002G148166, Sobic.005G098200, Sobic.003G020300, Sobic.002G357500, Sobic.001G497100, Sobic.003G399000, Sobic.008G169650, Sobic.001G511600, Sobic.001G112200, Sobic.005G190100, Sobic.003G434700, Sobic.010G076200, Sobic.010G271400, Sobic.009G063700, Sobic.002G100900, Sobic.006G074400, Sobic.010G247600,
Sobic.008G014900, Sobic.003G182901, Sobic.001G409800, Sobic.009G233200, Sobic.003G232332, Sobic.010G189000, Sobic.001G505200, Sobic.005G165300, Sobic.005G142800, Sobic.010G207600, Sobic.005G166200, Sobic.006G089200, Sobic.008G055650, Sobic.010G135000, Sobic.001G335400, Sobic.001G448800, Sobic.008G060050, Sobic.001G419900, Sobic.009G181600, Sobic.001G133900, Sobic.010G039700, Sobic.010G000300, Sobic.005G221675, Sobic.009G206800, Sobic.002G253300,
Sobic.008G115200, Sobic.005G050100, Sobic.005G106200, Sobic.002G426700, Sobic.004G128700, Sobic.010G260500, Sobic.001G090300, Sobic.001G105300, Sobic.002G077100, Sobic.003G213500, Sobic.004G139201, Sobic.010G174600, Sobic.002G066901, Sobic.009G019550, Sobic.003G258400, Sobic.002G348900, Sobic.005G036600, Sobic.003G361600, Sobic.010G185100, Sobic.009G233800, Sobic.002G034400, Sobic.002G307800, Sobic.005G092301, Sobic.006G126100, Sobic.001G492800,
Sobic.003G157100, Sobic.002G142700, Sobic.002G005800, Sobic.010G028700, Sobic.003G087400, Sobic.003G435600, Sobic.007G226300, Sobic.004G197400, Sobic.005G004500, Sobic.001G377100, Sobic.010G097500, Sobic.005G054501, Sobic.001G070200, Sobic.001G351900, Sobic.008G175300, Sobic.002G091400, Sobic.002G183750, Sobic.010G193800, Sobic.008G187200, Sobic.004G227300, Sobic.004G138200, Sobic.007G200100, Sobic.007G114700, Sobic.006G170100, Sobic.008G005800,
Sobic.007G219300, Sobic.007G121700, Sobic.002G200600, Sobic.003G122500, Sobic.003G254500, Sobic.010G002400, Sobic.002G356800, Sobic.003G057600, Sobic.002G133300, Sobic.002G305900, Sobic.002G021700, Sobic.001G451100, Sobic.001G405500, Sobic.009G007100, Sobic.009G190300, Sobic.006G183800, Sobic.K003100, Sobic.004G084300, Sobic.005G207400, Sobic.007G201400, Sobic.001G138300, Sobic.002G021600, Sobic.007G007100, Sobic.002G270200, Sobic.002G370300,
Sobic.002G394000, Sobic.003G432200, Sobic.001G246800, Sobic.007G088800, Sobic.009G130200, Sobic.008G069901, Sobic.001G060800, Sobic.007G066508, Sobic.002G156900, Sobic.002G196100, Sobic.003G297300, Sobic.002G331900, Sobic.010G033700, Sobic.001G361700, Sobic.010G200400, Sobic.010G190700, Sobic.002G256800, Sobic.008G168000, Sobic.002G054500, Sobic.004G178500, Sobic.003G073800, Sobic.002G075600, Sobic.002G035300, Sobic.010G188400, Sobic.009G244450,
Sobic.001G504800, Sobic.010G216800, Sobic.008G192200, Sobic.007G019200, Sobic.006G178400, Sobic.002G307600, Sobic.003G072200, Sobic.002G126800, Sobic.007G132700, Sobic.001G011300, Sobic.002G335300, Sobic.001G283600, Sobic.004G227700, Sobic.005G133000, Sobic.004G009000, Sobic.002G005700, Sobic.002G243100, Sobic.003G315332, Sobic.009G034700, Sobic.001G222000, Sobic.002G030400, Sobic.003G296700, Sobic.008G111700, Sobic.006G039000, Sobic.004G073300,
Sobic.002G359100, Sobic.003G001800, Sobic.003G062900, Sobic.003G345600, Sobic.010G169300, Sobic.009G110500, Sobic.003G290800, Sobic.001G354000, Sobic.009G009300, Sobic.002G240900, Sobic.002G235600, Sobic.005G082780, Sobic.007G014200, Sobic.001G128800, Sobic.006G166800, Sobic.004G021700, Sobic.001G324000, Sobic.010G166950, Sobic.006G280600, Sobic.001G226900, Sobic.002G278600, Sobic.007G144501, Sobic.008G044450, Sobic.001G388700, Sobic.002G225000,
Sobic.003G432700, Sobic.001G015800, Sobic.002G139750, Sobic.002G216700, Sobic.008G181000, Sobic.002G089300, Sobic.003G316700, Sobic.001G120100, Sobic.004G020700, Sobic.005G182600, Sobic.003G331550, Sobic.005G139300, Sobic.003G283900, Sobic.002G417201, Sobic.003G142100, Sobic.007G084100, Sobic.010G268300, Sobic.008G124733, Sobic.009G072600, Sobic.003G347520, Sobic.003G156600, Sobic.001G241300, Sobic.006G261550, Sobic.006G071096, Sobic.006G029400,
Sobic.003G047400, Sobic.004G168300, Sobic.006G270700, Sobic.002G257600, Sobic.005G138500, Sobic.005G138150, Sobic.010G253901, Sobic.003G044300, Sobic.001G107001, Sobic.010G042000, Sobic.002G029200, Sobic.007G225100, Sobic.006G263900, Sobic.010G179500, Sobic.005G132000, Sobic.005G195301, Sobic.002G323400, Sobic.005G115000, Sobic.001G110500, Sobic.010G088800, Sobic.001G061101, Sobic.001G380700, Sobic.004G013800, Sobic.002G248400, Sobic.005G069000,
Sobic.007G186300, Sobic.004G349550, Sobic.008G088851, Sobic.009G055300, Sobic.004G164200, Sobic.007G102150, Sobic.001G335000, Sobic.007G001500, Sobic.005G048300, Sobic.007G164400, Sobic.002G039900, Sobic.007G005800, Sobic.009G231700, Sobic.004G241700, Sobic.007G070900, Sobic.008G055300, Sobic.001G294300, Sobic.004G173700, Sobic.001G407000, Sobic.001G130800, Sobic.001G453400, Sobic.005G130001, Sobic.002G114800, Sobic.010G091300, Sobic.002G326050,
Sobic.006G019901, Sobic.002G169300, Sobic.007G005900, Sobic.002G302500, Sobic.004G219100, Sobic.005G075500, Sobic.005G205800, Sobic.007G202360, Sobic.004G132700, Sobic.003G321700, Sobic.009G170400, Sobic.004G117900, Sobic.008G152000, Sobic.010G198200, Sobic.001G300600, Sobic.003G051800, Sobic.003G032100, Sobic.001G493400, Sobic.010G273200, Sobic.002G105900, Sobic.009G073500, Sobic.002G061800, Sobic.003G360400, Sobic.001G212200, Sobic.002G317500,
Sobic.002G314950, Sobic.002G185900, Sobic.001G491200, Sobic.010G231600, Sobic.005G017150, Sobic.006G094300, Sobic.002G260400, Sobic.010G242300, Sobic.008G131400, Sobic.004G247900, Sobic.005G227300, Sobic.008G007400, Sobic.006G052800, Sobic.003G073200, Sobic.003G224400, Sobic.007G083100, Sobic.009G041800, Sobic.002G428800, Sobic.008G027800, Sobic.007G205100, Sobic.005G142200, Sobic.003G426800, Sobic.002G176700, Sobic.001G158900, Sobic.002G069800,
Sobic.001G070300, Sobic.002G054901, Sobic.006G113301, Sobic.002G416150, Sobic.008G171050, Sobic.008G110500, Sobic.003G252600, Sobic.004G069100, Sobic.004G324800, Sobic.006G268500, Sobic.007G071200, Sobic.005G117001, Sobic.001G303000, Sobic.001G453000, Sobic.001G338600, Sobic.009G109925, Sobic.006G082000, Sobic.008G000400, Sobic.008G137100, Sobic.001G538600, Sobic.003G441400, Sobic.008G090200, Sobic.001G186850, Sobic.010G088950, Sobic.005G163301,
Sobic.002G272800, Sobic.002G090200, Sobic.009G030800, Sobic.006G004600, Sobic.001G119100, Sobic.005G210500, Sobic.001G263500, Sobic.002G319766, Sobic.002G158800, Sobic.008G144600, Sobic.009G112000, Sobic.005G061400, Sobic.010G133400, Sobic.009G127700, Sobic.005G052700, Sobic.009G041301, Sobic.001G276000, Sobic.009G101700, Sobic.005G056500, Sobic.008G111000, Sobic.001G540300, Sobic.010G253100, Sobic.002G319700, Sobic.002G144600, Sobic.008G134700,
Sobic.007G007400, Sobic.005G186400, Sobic.003G182501, Sobic.010G058600, Sobic.002G056800, Sobic.010G201200, Sobic.009G244100, Sobic.001G245100, Sobic.010G262650, Sobic.008G014100, Sobic.010G081300, Sobic.002G151800, Sobic.002G265100, Sobic.003G134700, Sobic.004G004200, Sobic.001G149800, Sobic.004G305200, Sobic.010G171501, Sobic.001G399900, Sobic.002G058300, Sobic.004G337132, Sobic.001G016350, Sobic.007G223250, Sobic.005G159500, Sobic.008G136000,
Sobic.001G190000, Sobic.003G023200, Sobic.010G090000, Sobic.001G265200, Sobic.002G063900, Sobic.001G410600, Sobic.007G086500, Sobic.009G203800, Sobic.010G270200, Sobic.006G075350, Sobic.001G019200, Sobic.002G314900, Sobic.006G127100, Sobic.003G156500, Sobic.008G041450, Sobic.003G371900, Sobic.001G139001, Sobic.003G144950, Sobic.002G336400, Sobic.002G024300, Sobic.010G030000, Sobic.003G143700, Sobic.002G301800, Sobic.005G022400, Sobic.002G346000,
Sobic.001G061900, Sobic.006G235700, Sobic.010G200900, Sobic.002G232300, Sobic.002G112600, Sobic.001G413800, Sobic.007G190901, Sobic.005G108801, Sobic.002G016800, Sobic.002G088700, Sobic.009G139500, Sobic.008G122100, Sobic.003G259600, Sobic.007G049100, Sobic.010G037101, Sobic.006G184300, Sobic.004G302600, Sobic.001G530000, Sobic.005G082860, Sobic.003G096950, Sobic.003G430400, Sobic.006G251701, Sobic.001G370100, Sobic.001G182850, Sobic.007G001200,
Sobic.007G082000, Sobic.008G134500, Sobic.005G088900, Sobic.003G068950, Sobic.010G157500, Sobic.010G267300, Sobic.004G100500, Sobic.001G225200, Sobic.002G030800, Sobic.002G230201, Sobic.008G046600, Sobic.009G160700, Sobic.002G156400, Sobic.003G388500, Sobic.003G087900, Sobic.008G178500, Sobic.009G052500, Sobic.003G170366, Sobic.002G249900, Sobic.007G223400, Sobic.007G132600, Sobic.003G159200, Sobic.001G411200, Sobic.009G244200, Sobic.004G088100,
Sobic.003G380600, Sobic.010G153700, Sobic.003G229200, Sobic.007G014100, Sobic.008G128600, Sobic.007G224600, Sobic.007G155500, Sobic.004G203150, Sobic.006G138850, Sobic.002G066300, Sobic.009G203733, Sobic.008G056200, Sobic.001G527700, Sobic.001G161500, Sobic.005G151900, Sobic.005G142101, Sobic.010G249500, Sobic.004G031600, Sobic.008G175100, Sobic.010G143600, Sobic.003G037500, Sobic.010G014100, Sobic.009G168500, Sobic.008G169800, Sobic.002G200500,
Sobic.005G199050, Sobic.003G365300, Sobic.004G253700, Sobic.002G239300, Sobic.001G410900, Sobic.009G195100, Sobic.001G167200, Sobic.009G063000, Sobic.010G075800, Sobic.007G033900, Sobic.002G224450, Sobic.001G518900, Sobic.007G130600, Sobic.001G001132, Sobic.003G147800, Sobic.005G140100, Sobic.010G175800, Sobic.010G080550, Sobic.010G150325, Sobic.007G166701, Sobic.010G003800, Sobic.001G322200, Sobic.001G432300, Sobic.006G088100, Sobic.004G262200,
Sobic.002G310000, Sobic.001G494900, Sobic.007G159900, Sobic.004G196200, Sobic.004G089100, Sobic.001G156300, Sobic.007G189600, Sobic.003G219200, Sobic.001G263200, Sobic.010G279300, Sobic.005G125950, Sobic.004G118300, Sobic.009G122700, Sobic.006G158332, Sobic.001G503200, Sobic.003G297900, Sobic.004G313100, Sobic.009G011901, Sobic.002G349600, Sobic.002G391900, Sobic.010G225801, Sobic.010G166900, Sobic.009G093400, Sobic.006G061900, Sobic.006G253400,
Sobic.006G003300, Sobic.005G043100, Sobic.K044417, Sobic.004G299200, Sobic.001G110200, Sobic.010G189600, Sobic.008G120000, Sobic.008G135100, Sobic.001G242700, Sobic.003G054500, Sobic.009G022200, Sobic.009G255200, Sobic.002G106100, Sobic.001G039750, Sobic.002G200900, Sobic.007G215200, Sobic.007G211400, Sobic.002G020400, Sobic.003G362600, Sobic.010G222000, Sobic.002G167100, Sobic.002G322900, Sobic.007G210700, Sobic.001G067500, Sobic.008G118700,
Sobic.006G147700, Sobic.001G357800, Sobic.005G041500, Sobic.002G133900, Sobic.007G157800, Sobic.001G244700, Sobic.001G316100, Sobic.010G147100, Sobic.005G095900, Sobic.008G133000, Sobic.009G055200, Sobic.005G047800, Sobic.001G198500, Sobic.007G223900, Sobic.009G044400, Sobic.009G012300, Sobic.003G198850, Sobic.004G332800, Sobic.002G361700, Sobic.002G385300, Sobic.005G068600, Sobic.002G034100, Sobic.007G077400, Sobic.004G161501, Sobic.010G233600,
Sobic.002G111900, Sobic.002G116000, Sobic.005G078132, Sobic.005G133700, Sobic.004G145000, Sobic.009G251800, Sobic.005G156800, Sobic.003G362900, Sobic.004G205100, Sobic.004G289400, Sobic.003G378400, Sobic.001G512100, Sobic.005G021600, Sobic.010G063900, Sobic.004G031800, Sobic.010G226600, Sobic.002G009401, Sobic.004G304900, Sobic.006G146300, Sobic.010G006100, Sobic.003G256900, Sobic.003G055400, Sobic.010G256500, Sobic.001G303900, Sobic.007G062700,
Sobic.008G191500, Sobic.004G055600, Sobic.003G332900, Sobic.004G081701, Sobic.004G260000, Sobic.009G226600, Sobic.004G217300, Sobic.009G033900, Sobic.001G279300, Sobic.003G045800, Sobic.008G130900, Sobic.010G066900, Sobic.009G114900, Sobic.002G300850, Sobic.009G082550, Sobic.008G002500, Sobic.001G187000, Sobic.010G043300, Sobic.009G069450, Sobic.007G163200, Sobic.002G395801, Sobic.005G149400, Sobic.008G120132, Sobic.008G005300, Sobic.007G177500,
Sobic.001G177700, Sobic.002G028201, Sobic.002G077600, Sobic.010G142501, Sobic.005G143500, Sobic.007G182600, Sobic.001G504600, Sobic.003G322300, Sobic.010G147966, Sobic.007G209300, Sobic.006G170700, Sobic.007G052300, Sobic.K028200, Sobic.008G135000, Sobic.002G069100, Sobic.010G235500, Sobic.004G263600, Sobic.006G045000, Sobic.005G116200, Sobic.007G181500, Sobic.003G127400, Sobic.004G176900, Sobic.001G068600, Sobic.008G018500, Sobic.001G153900,
Sobic.007G089600, Sobic.006G216600, Sobic.006G142400, Sobic.001G006900, Sobic.003G096300, Sobic.001G393900, Sobic.007G216001, Sobic.002G325600, Sobic.002G425600, Sobic.003G416300, Sobic.007G006900, Sobic.006G139000, Sobic.002G249101, Sobic.002G037800, Sobic.002G142132, Sobic.001G215700, Sobic.003G207900, Sobic.001G343100, Sobic.005G086000, Sobic.003G281600, Sobic.004G130700, Sobic.010G267500, Sobic.008G163900, Sobic.008G179800, Sobic.002G049700,
Sobic.005G144500, Sobic.005G163200, Sobic.003G222000, Sobic.008G126100, Sobic.010G083100, Sobic.009G162401, Sobic.010G007100, Sobic.003G424000, Sobic.004G153800, Sobic.009G250300, Sobic.008G126700, Sobic.004G014200, Sobic.006G206700, Sobic.004G127300, Sobic.004G238700, Sobic.010G124900, Sobic.008G091400, Sobic.008G138850, Sobic.007G029000, Sobic.009G055600, Sobic.003G072566, Sobic.003G261100, Sobic.007G039856, Sobic.006G129466, Sobic.005G210000,
Sobic.005G211400, Sobic.005G189400, Sobic.004G191500, Sobic.008G132600, Sobic.010G102500, Sobic.003G073620, Sobic.002G165900, Sobic.001G074400, Sobic.002G168000, Sobic.006G252532, Sobic.003G100200, Sobic.008G071050, Sobic.005G015700, Sobic.007G192300, Sobic.010G254100, Sobic.005G213000, Sobic.003G274200, Sobic.009G031100, Sobic.001G018350, Sobic.005G110562, Sobic.004G055200, Sobic.010G226800, Sobic.004G077200, Sobic.008G124766, Sobic.010G194300,
Sobic.005G157100, Sobic.003G179100, Sobic.003G220100, Sobic.006G152000, Sobic.009G014266, Sobic.001G269100, Sobic.010G070300, Sobic.002G003800, Sobic.002G130350, Sobic.002G214000, Sobic.003G112800, Sobic.002G115000, Sobic.004G186200, Sobic.003G341700, Sobic.010G098400, Sobic.004G094200, Sobic.001G202900, Sobic.005G022200, Sobic.009G133000, Sobic.002G062500, Sobic.007G041701, Sobic.001G535900, Sobic.002G167400, Sobic.009G228000, Sobic.K007100,
Sobic.002G319832, Sobic.010G241700, Sobic.004G055500, Sobic.009G014900, Sobic.001G420400, Sobic.003G333000, Sobic.010G276800, Sobic.005G021000, Sobic.004G188000, Sobic.007G140700, Sobic.001G178100, Sobic.009G115600, Sobic.005G148201, Sobic.003G233600, Sobic.005G063700, Sobic.004G072100, Sobic.001G285800, Sobic.003G421400, Sobic.008G168500, Sobic.001G371400, Sobic.001G223000, Sobic.004G235300, Sobic.001G218200, Sobic.002G059300, Sobic.001G222100,
Sobic.001G035700, Sobic.003G178200, Sobic.003G116850, Sobic.004G185600, Sobic.005G209800, Sobic.003G221900, Sobic.009G227300, Sobic.003G247900, Sobic.005G220250, Sobic.002G072100, Sobic.009G133500, Sobic.009G168300, Sobic.009G218200, Sobic.003G326000, Sobic.007G204700, Sobic.K044415, Sobic.001G039900, Sobic.004G025400, Sobic.002G047000, Sobic.004G028966, Sobic.001G464200, Sobic.008G026100, Sobic.005G050032, Sobic.009G249600, Sobic.009G113900,
Sobic.003G203700, Sobic.006G206400, Sobic.004G338701, Sobic.003G093900, Sobic.002G211600, Sobic.003G374300, Sobic.001G146000, Sobic.004G071100, Sobic.004G163700, Sobic.002G057600, Sobic.003G238000, Sobic.002G400800, Sobic.010G086700, Sobic.001G019000, Sobic.004G244300, Sobic.005G102300, Sobic.004G121800, Sobic.001G091400, Sobic.001G330700, Sobic.010G012500, Sobic.005G124700, Sobic.002G116100, Sobic.010G258700, Sobic.002G106000, Sobic.002G310900,
Sobic.005G133300, Sobic.007G188900, Sobic.003G441500, Sobic.004G318600, Sobic.003G225200, Sobic.006G107000, Sobic.009G046400, Sobic.002G372300, Sobic.001G110150, Sobic.006G226100, Sobic.002G123750, Sobic.007G128600, Sobic.003G091550, Sobic.002G342300, Sobic.003G362300, Sobic.009G014800, Sobic.004G345100, Sobic.009G153333, Sobic.002G015700, Sobic.007G188600, Sobic.002G249300, Sobic.008G072050, Sobic.002G141450, Sobic.004G143550, Sobic.002G427600,
Sobic.008G090600, Sobic.002G009100, Sobic.004G200100, Sobic.002G288400, Sobic.001G037400, Sobic.004G109900, Sobic.007G039400, Sobic.004G020401, Sobic.004G026900, Sobic.001G389700, Sobic.007G020600, Sobic.002G124100, Sobic.009G226800, Sobic.005G058000, Sobic.004G144800, Sobic.004G207766, Sobic.010G163666, Sobic.010G053900, Sobic.002G038733, Sobic.008G043450, Sobic.007G163500, Sobic.001G125500, Sobic.008G180400, Sobic.004G164800, Sobic.001G176200,
Sobic.003G187100, Sobic.002G396000, Sobic.007G012300, Sobic.002G100766, Sobic.003G079466, Sobic.001G398800, Sobic.001G247300, Sobic.009G244300, Sobic.009G066700, Sobic.009G242600, Sobic.009G022000, Sobic.006G198200, Sobic.004G120200, Sobic.002G028300, Sobic.003G248901, Sobic.001G182800, Sobic.001G525600, Sobic.007G148000, Sobic.006G274300, Sobic.003G368800, Sobic.004G014300, Sobic.006G144700, Sobic.002G270700, Sobic.001G026900, Sobic.005G210700,
Sobic.002G385000, Sobic.001G457700, Sobic.004G075800, Sobic.003G066900, Sobic.001G478800, Sobic.009G054200, Sobic.004G347866, Sobic.009G080100, Sobic.001G366000, Sobic.008G171500, Sobic.002G117700, Sobic.003G219700, Sobic.004G236100, Sobic.002G188600, Sobic.002G246500, Sobic.010G192600, Sobic.004G073700, Sobic.003G134600, Sobic.002G046300, Sobic.002G408900, Sobic.002G261600, Sobic.001G049900, Sobic.004G195800, Sobic.009G116000, Sobic.003G148900,
Sobic.001G165301, Sobic.006G229200, Sobic.001G386300, Sobic.005G077466, Sobic.001G409850, Sobic.004G184500, Sobic.001G529500, Sobic.003G178101, Sobic.002G384700, Sobic.004G139800, Sobic.002G062300, Sobic.003G193200, Sobic.006G186400, Sobic.010G275550, Sobic.007G186400, Sobic.009G035200, Sobic.001G435600, Sobic.002G119400, Sobic.004G050300, Sobic.008G083650, Sobic.005G112632, Sobic.003G312000, Sobic.002G300800, Sobic.006G039900, Sobic.004G146400,
Sobic.003G050100, Sobic.001G265700, Sobic.001G495000, Sobic.001G451000, Sobic.010G180800, Sobic.007G102500, Sobic.007G097550, Sobic.001G150066, Sobic.001G284400, Sobic.007G166100, Sobic.009G054700, Sobic.002G382100, Sobic.009G030600, Sobic.004G358900, Sobic.007G082100, Sobic.001G305600, Sobic.010G153201, Sobic.008G001500, Sobic.001G238600, Sobic.005G073200, Sobic.005G132600, Sobic.005G028800, Sobic.002G075400, Sobic.009G176366, Sobic.010G036800,
Sobic.001G386100, Sobic.005G207900, Sobic.006G223700, Sobic.003G216232, Sobic.003G235200, Sobic.010G186000, Sobic.002G054200, Sobic.002G411300, Sobic.001G462600, Sobic.006G038000, Sobic.004G245400, Sobic.003G195500, Sobic.004G225600, Sobic.008G102850, Sobic.007G160501, Sobic.004G358800, Sobic.002G199400, Sobic.003G018150, Sobic.007G051600, Sobic.004G071650, Sobic.010G054800, Sobic.004G234100, Sobic.007G152800, Sobic.009G037100, Sobic.010G251300,
Sobic.008G052500, Sobic.009G094600, Sobic.004G131800, Sobic.001G000100, Sobic.008G175200, Sobic.009G007200, Sobic.008G034600, Sobic.009G171900, Sobic.002G014400, Sobic.002G115400, Sobic.001G356300, Sobic.001G241150, Sobic.005G200200, Sobic.001G307700, Sobic.010G235700, Sobic.003G109832, Sobic.006G249000, Sobic.008G155000, Sobic.010G051900, Sobic.009G238650, Sobic.009G149700, Sobic.001G353900, Sobic.010G057600, Sobic.004G304550, Sobic.001G115900,
Sobic.010G271200, Sobic.007G058100, Sobic.004G353500, Sobic.002G411600, Sobic.005G201400, Sobic.008G011100, Sobic.010G235400, Sobic.001G276900, Sobic.004G165400, Sobic.006G187401, Sobic.002G181400, Sobic.010G250600, Sobic.007G106500, Sobic.010G162200, Sobic.001G417500, Sobic.005G045000, Sobic.002G424900, Sobic.005G006900, Sobic.004G254100, Sobic.003G347400, Sobic.003G023100, Sobic.002G030500, Sobic.001G323900, Sobic.003G313100, Sobic.004G011700,
Sobic.007G156101, Sobic.001G272300, Sobic.009G010800, Sobic.002G336900, Sobic.003G355000, Sobic.006G147101, Sobic.006G127350, Sobic.001G393000, Sobic.010G235600, Sobic.005G057750, Sobic.001G022300, Sobic.002G209300, Sobic.003G350100, Sobic.002G114100, Sobic.006G254900, Sobic.004G165700, Sobic.009G138401, Sobic.001G261597, Sobic.001G155300, Sobic.006G008900, Sobic.001G207200, Sobic.001G221400, Sobic.007G198500, Sobic.002G170900, Sobic.002G269500,
Sobic.003G423200, Sobic.005G080400, Sobic.005G201700, Sobic.010G092700, Sobic.005G158100, Sobic.005G189300, Sobic.009G066400, Sobic.003G287100, Sobic.005G082820, Sobic.007G194900, Sobic.004G042501, Sobic.010G159200, Sobic.004G092350, Sobic.007G192800, Sobic.005G196000, Sobic.002G016600, Sobic.002G283600, Sobic.005G077001, Sobic.010G031800, Sobic.009G248300, Sobic.001G008900, Sobic.006G215900, Sobic.008G009300, Sobic.003G041801, Sobic.004G293400,
Sobic.009G218100, Sobic.007G085600, Sobic.001G536700, Sobic.003G109900, Sobic.001G213150, Sobic.004G153300, Sobic.001G011100, Sobic.005G059900, Sobic.008G119000, Sobic.007G180300, Sobic.007G116600, Sobic.002G029000, Sobic.001G455433, Sobic.002G163700, Sobic.010G127700, Sobic.003G254900, Sobic.001G216100, Sobic.008G149800, Sobic.010G181800, Sobic.002G329700, Sobic.002G166600, Sobic.007G142700, Sobic.004G080901, Sobic.001G145100, Sobic.008G139400,
Sobic.002G324400, Sobic.002G221500, Sobic.001G432800, Sobic.007G196700, Sobic.006G111800, Sobic.004G174200, Sobic.003G190000, Sobic.001G075000, Sobic.010G073600, Sobic.001G138400, Sobic.006G235500, Sobic.007G096200, Sobic.005G002300, Sobic.010G214300, Sobic.008G178901, Sobic.004G210601, Sobic.001G262900, Sobic.007G076500, Sobic.010G264000, Sobic.008G155400, Sobic.007G006800, Sobic.004G329600, Sobic.005G106900, Sobic.008G016600, Sobic.004G065100
